# Arginine biosynthesis - Brucella suis 1330
KEGG pathway bsi00220
Organism: Brucella suis 1330 (Prokaryotes > Bacteria > Alphaproteobacteria > Brucella)
Projected from a reference pathway through KEGG orthologs, so not all of it need apply to this organism.
Class: Metabolism > Amino acid metabolism

Ornithine biosynthesis, glutamate => ornithine (module M00028, complete in this genome):
(1) L-Glutamate => N-Acetyl-L-glutamate. Acetyl-CoA + L-Glutamate <=> CoA + N-Acetyl-L-glutamate (R00259, EC 2.3.1.1). Catalysed by glutamate N-acetyltransferase / amino-acid N-acetyltransferase: argJ (BS1330_I1935).
(2) N-Acetyl-L-glutamate => N-Acetyl-L-glutamate 5-phosphate. ATP + N-Acetyl-L-glutamate <=> ADP + N-Acetyl-L-glutamate 5-phosphate (R02649, EC 2.7.2.8). Catalysed by acetylglutamate kinase: argB (BS1330_II1017).
(3) N-Acetyl-L-glutamate 5-phosphate => N-Acetyl-L-glutamate 5-semialdehyde. N-Acetyl-L-glutamate 5-semialdehyde + Orthophosphate + NADP+ <=> N-Acetyl-L-glutamate 5-phosphate + NADPH + H+ (R03443, EC 1.2.1.38). Catalysed by N-acetyl-gamma-glutamyl-phosphate reductase: argC (BS1330_I0784).
(4) N-Acetyl-L-glutamate 5-semialdehyde => N-Acetylornithine. N-Acetylornithine + 2-Oxoglutarate <=> N-Acetyl-L-glutamate 5-semialdehyde + L-Glutamate (R02283, EC 2.6.1.11). Catalysed by acetylornithine/N-succinyldiaminopimelate aminotransferase: argD (BS1330_I0302).
(5) N-Acetylornithine <=> L-Ornithine. N-Acetylornithine + L-Glutamate <=> L-Ornithine + N-Acetyl-L-glutamate (R02282, EC 2.3.1.35). Catalysed by glutamate N-acetyltransferase / amino-acid N-acetyltransferase: argJ.

Arginine biosynthesis, ornithine => arginine (module M00844, complete in this genome):
(1) Carbamoyl phosphate + L-Ornithine => L-Citrulline. Carbamoyl phosphate + L-Ornithine <=> Orthophosphate + L-Citrulline (R01398, EC 2.1.3.3). Catalysed by ornithine carbamoyltransferase: argF (BS1330_I0303).
(2) L-Citrulline + L-Aspartate => N-(L-Arginino)succinate. ATP + L-Citrulline + L-Aspartate <=> AMP + Diphosphate + N-(L-Arginino)succinate (R01954, EC 6.3.4.5). Catalysed by argininosuccinate synthase: argG (BS1330_I0074).
(3) N-(L-Arginino)succinate => L-Arginine + Fumarate. N-(L-Arginino)succinate <=> Fumarate + L-Arginine (R01086, EC 4.3.2.1). Catalysed by argininosuccinate lyase: argH (BS1330_I1975).

Ornithine-ammonia cycle (module M00978, partly present):
(1) Ammonia => L-Glutamine. ATP + L-Glutamate + Ammonia <=> ADP + Orthophosphate + L-Glutamine (R00253, EC 6.3.1.2). Catalysed by glutamine synthetase: glnA (BS1330_I1000), BS1330_II0725, BS1330_II0761.
(2) L-Glutamine => Carbamoyl phosphate. 2 ATP + L-Glutamine + HCO3- + H2O <=> 2 ADP + Orthophosphate + L-Glutamate + Carbamoyl phosphate (R00575, EC 6.3.5.5). Catalysed by carbamoyl-phosphate synthase large subunit: carB (BS1330_I1482); carbamoyl-phosphate synthase small subunit: carA (BS1330_I1477).
(3) Carbamoyl phosphate => L-Citrulline. Reaction R01398 (argF), as in step 1 of module M00844.
(4) L-Citrulline => N-(L-Arginino)succinate. Reaction R01954 (argG), as in step 2 of module M00844.
(5) N-(L-Arginino)succinate => L-Arginine. Reaction R01086 (argH), as in step 3 of module M00844.
(6) L-Arginine => CO2 + Ammonia. Reaction R13308. No gene is listed for this step.

Further reactions:
L-Arginine => L-Ornithine + Urea. L-Arginine + H2O <=> L-Ornithine + Urea (R00551, EC 3.5.3.1). Catalysed by arginase: rocF (BS1330_II0892).
L-Glutamate <=> Ammonia. L-Glutamate + NAD+ + H2O <=> 2-Oxoglutarate + Ammonia + NADH + H+ (R00243, EC 1.4.1.2). Catalysed by glutamate dehydrogenase: BS1330_I1813.
L-Glutamate <=> Ammonia. L-Glutamate + NADP+ + H2O <=> 2-Oxoglutarate + Ammonia + NADPH + H+ (R00248, EC 1.4.1.4). Catalysed by glutamate dehydrogenase (NADP+): BS1330_I0227.
L-Glutamine => Ammonia. L-Glutamine + H2O <=> L-Glutamate + Ammonia (R00256, EC 3.5.1.2, 6.3.5.5). Catalysed by glutaminase: BS1330_II0337; carbamoyl-phosphate synthase large subunit: carB; carbamoyl-phosphate synthase small subunit: carA; phosphoribosylformylglycinamidine synthase subunit PurQ / glutaminase: purQ (BS1330_I0836).
Urea => Ammonia + HCO3-. Urea + 2 H2O <=> HCO3- + 2 Ammonia (R13420, EC 3.5.1.5). Catalysed by urease subunit alpha: ureC (BS1330_I0271), ureC (BS1330_I1353); urease subunit beta: ureB (BS1330_I0270), ureB (BS1330_I1352); urease subunit gamma: ureA (BS1330_I0269), ureA (BS1330_I1351).
2-Oxoglutarate => L-Glutamate. L-Aspartate + 2-Oxoglutarate <=> Oxaloacetate + L-Glutamate (R00355, EC 2.6.1.1). Catalysed by aspartate aminotransferase: aspC (BS1330_I1489).

Compounds on the reference map, across all species:
CO2; Ammonia; L-Glutamate; 2-Oxoglutarate; L-Aspartate; L-Arginine; L-Glutamine; L-Ornithine; Urea; Fumarate; Carbamoyl phosphate; L-Citrulline; N-Acetylornithine; N-Acetyl-L-glutamate; Urea-1-carboxylate; N-Acetyl-L-glutamate 5-semialdehyde; N-(L-Arginino)succinate; N-Acetyl-L-glutamate 5-phosphate; N-Acetyl-L-citrulline; LysW-L-glutamate; LysW-L-glutamyl 5-phosphate; LysW-L-glutamate 5-semialdehyde; LysW-L-ornithine

Modules complete in this genome:
Ornithine biosynthesis, glutamate => ornithine (M00028)
Arginine biosynthesis, ornithine => arginine (M00844)

Related pathways:
Citrate cycle (TCA cycle); Pyrimidine metabolism; Alanine, aspartate and glutamate metabolism; Arginine and proline metabolism; D-Amino acid metabolism; Nitrogen metabolism
